Organism: Candidatus Aenigmarchaeota archaeon, genome GCA_016432325.1 (Other_Archaea); 3 of 7 orthologous groups of one pathway present.

- PncA, Ureidoacrylate amidohydrolase (COG1335; EC 3.5.1.110): HYS81_02445 (QQG40245.1, 189 aa)
- NfnB, Malonic semialdehyde reductase (COG0778; EC 1.1.1.298): HYS81_02505 (QQG40256.1, 202 aa)
- RutF, NADH-flavin reductase (COG1853; EC 1.5.1.42): HYS81_04690 (QQG39640.1, 188 aa)
Not found in this genome: SsuD (COG2141), RidA (COG0251), YdfG (COG4221), UraA (COG2233)

Pathway or system: Pyrimidine degradation.
